# Cellular respiration > oxidative phosphorylation > cytochrome c > CCM cytochrome c maturation system (system I) > apocytochrome-heme assembly complex > component CcmH

Organism: Marchantia polymorpha
Source: MapMan bin assignment (PLAZA 5.0)

Genes assigned to this bin (1):
- Mapoly0033s0089

Identifier: 2.4.4.2.3.3
Parent bin: Cellular respiration > oxidative phosphorylation > cytochrome c > CCM cytochrome c maturation system (system I) > apocytochrome-heme assembly complex
